Organism: Saitozyma podzolica. Proteins placed by automatic annotation (unreviewed entries).

Sub-pathway: UDP-alpha-D-glucuronate from UDP-alpha-D-glucose
Step 1 of 1: UDP-glucose 6-dehydrogenase (EC 1.1.1.22). Genes: UGD1 (EHS25_007465, A0A427YPT5)
  UDP-alpha-D-glucose + 2 NAD(+) + H2O = UDP-alpha-D-glucuronate + 2 NADH + 3 H(+) [RHEA:23596]

Pathway: UDP-alpha-D-glucuronate biosynthesis (nucleotide-sugar biosynthesis) in Saitozyma podzolica.
